MapMan bin: Chromatin organisation > DNA methylation > RNA-directed DNA methylation (RdDM) pathway > downstream SUVH-DNAJ methylation reader complex > methylated DNA binding component SUVH1/3
Species: Zea mays
Database: MapMan bin assignment (MapMan store resource 537)
Identifier: 12.5.1.16.1
Parent bin: Chromatin organisation > DNA methylation > RNA-directed DNA methylation (RdDM) pathway > downstream SUVH-DNAJ methylation reader complex

Genes assigned to this bin (5):
- LOC541980 (uncharacterized LOC541980)
- LOC542102 (SET domain protein SDG111)
- LOC103650383 (histone-lysine N-methyltransferase, H3 lysine-9 specific SUVH1)
- LOC542085 (uncharacterized LOC542085)
- LOC100280164 (uncharacterized LOC100280164)
